One subsystem of EMBL GEMs Desulfosarcina cetonica JCM 12296, a genome-scale metabolic model of Desulfosarcina cetonica JCM 12296: 91 reactions and 54 genes.
The model file names no subsystems; reactions are grouped by the subsystem or pathway that their identifiers have in BiGG, VMH, KEGG or MetaCyc, so a group may be only a fragment of its pathway.

1. Adenylate kinase, EC 2.7.4.3
   AMP + ATP ⇌ 2 ADP  (cytosol)
   Genes: WP_054691101.1

2. Adentylate kinase (GTP), EC 2.7.4.4
   AMP + GTP ⇌ ADP + GDP  (cytosol)
   Genes: WP_054691101.1

3. ADPribose diphosphatase, EC 3.6.1.13
   ADPribose + H2O → AMP + 2 H+ + Alpha-D-Ribose 5-phosphate  (cytosol)
   Genes: WP_054691006.1 or WP_054695824.1 or WP_054698861.1 or WP_054701913.1

4. AMP nucleosidase, EC 3.2.2.4
   AMP + H2O → Adenine + Alpha-D-Ribose 5-phosphate  (cytosol)
   Genes: WP_083456677.1

5. Adenine deaminase, EC 3.5.4.2
   Adenine + H+ + H2O → Hypoxanthine + Ammonium  (cytosol)
   Genes: WP_083456527.1

6. Hypoxanthine dehydrogenase, EC 1.17.1.4
   H2O + Hypoxanthine + NAD+ → H+ + NADH + Xanthine  (cytosol)
   Genes: WP_054696513.1 or WP_083456786.1 or (WP_054696479.1 and WP_083455858.1 and WP_083456286.1)

7. Purine-nucleoside phosphorylase (Xanthosine), EC 2.4.2.1
   Phosphate + Xanthosine ⇌ Alpha-D-Ribose 1-phosphate + Xanthine  (cytosol)
   Genes: WP_054699881.1 or WP_054701810.1

8. Purine-nucleoside phosphorylase (Adenosine), EC 2.4.2.1
   Adenosine + Phosphate ⇌ Adenine + Alpha-D-Ribose 1-phosphate  (cytosol)
   Genes: WP_054699881.1 or WP_054701810.1

9. Adenine phosphoribosyltransferase, EC 2.4.2.8
   Adenine + 5-Phospho-alpha-D-ribose 1-diphosphate → AMP + Diphosphate  (cytosol)
   Genes: WP_054690393.1

10. Purine-nucleoside phosphorylase (Deoxyadenosine), EC 2.4.2.1
   Deoxyadenosine + Phosphate ⇌ 2-Deoxy-D-ribose 1-phosphate + Adenine  (cytosol)
   Genes: WP_054699881.1 or WP_054701810.1

11. Deoxyuridine phosphorylase, EC 2.4.2.4
   Deoxyuridine + Phosphate ⇌ 2-Deoxy-D-ribose 1-phosphate + Uracil  (cytosol)
   Genes: WP_054699881.1 or WP_054701810.1

12. Purine-nucleoside phosphorylase (Deoxyguanosine), EC 2.4.2.4
   Deoxyguanosine + Phosphate ⇌ 2-Deoxy-D-ribose 1-phosphate + Guanine  (cytosol)
   Genes: WP_054699881.1 or WP_054701810.1

13. Purine-nucleoside phosphorylase (Deoxyinosine), EC 2.4.2.4
   Deoxyinosine + Phosphate ⇌ 2-Deoxy-D-ribose 1-phosphate + Hypoxanthine  (cytosol)
   Genes: WP_054699881.1 or WP_054701810.1

14. Hypoxanthine phosphoribosyltransferase (Hypoxanthine), EC 2.4.2.8
   Hypoxanthine + 5-Phospho-alpha-D-ribose 1-diphosphate → IMP + Diphosphate  (cytosol)
   Genes: WP_054690393.1 or WP_054691552.1

15. 5'-nucleotidase (IMP), EC 3.1.3.5
   H2O + IMP → Inosine + Phosphate  (cytosol)
   Genes: WP_054691181.1 or WP_054699210.1

16. Purine-nucleoside phosphorylase (Inosine), EC 2.4.2.15
   Inosine + Phosphate ⇌ Hypoxanthine + Alpha-D-Ribose 1-phosphate  (cytosol)
   Genes: WP_054699881.1 or WP_054701810.1

17. Purine-nucleoside phosphorylase (Guanosine), EC 2.4.2.15
   Guanosine + Phosphate ⇌ Guanine + Alpha-D-Ribose 1-phosphate  (cytosol)
   Genes: WP_054699881.1 or WP_054701810.1

18. Guanine deaminase, EC 3.5.4.3
   Guanine + H+ + H2O → Ammonium + Xanthine  (cytosol)
   Genes: WP_083455981.1

19. Xanthine dehydrogenase, EC 1.17.1.4
   H2O + NAD+ + Xanthine → H+ + NADH + Urate  (cytosol)
   Genes: WP_054696513.1 or WP_083456786.1 or (WP_054696479.1 and WP_083455858.1 and WP_083456286.1)

20. Xanthine phosphoribosyltransferase, EC 2.4.2.8
   5-Phospho-alpha-D-ribose 1-diphosphate + Xanthine → Diphosphate + Xanthosine 5'-phosphate  (cytosol)
   Genes: WP_054690393.1 or WP_054691552.1

21. 5'-nucleotidase (XMP), EC 3.1.3.5
   H2O + Xanthosine 5'-phosphate → Phosphate + Xanthosine  (cytosol)
   Genes: WP_054691181.1 or WP_054699210.1 or WP_054699401.1

22. Guanine phosphoribosyltransferase, EC 2.4.2.8
   Guanine + 5-Phospho-alpha-D-ribose 1-diphosphate → GMP + Diphosphate  (cytosol)
   Genes: WP_054690393.1 or WP_054691552.1

23. Guanylate kinase (GMP:ATP), EC 2.7.4.8
   ATP + GMP ⇌ ADP + GDP  (cytosol)

24. 5'-nucleotidase (GMP), EC 3.1.3.5
   GMP + H2O → Guanosine + Phosphate  (cytosol)
   Genes: WP_054691181.1 or WP_054699401.1

25. Pyrimidine-nucleoside phosphorylase (uracil), EC 2.4.2.3
   Phosphate + Uridine ⇌ Alpha-D-Ribose 1-phosphate + Uracil  (cytosol)
   Genes: WP_054701810.1

26. Uracil phosphoribosyltransferase, EC 2.4.2.9
   5-Phospho-alpha-D-ribose 1-diphosphate + Uracil → Diphosphate + UMP  (cytosol)
   Genes: WP_054696305.1

27. 5'-nucleotidase (UMP), EC 3.1.3.5
   H2O + UMP → Phosphate + Uridine  (cytosol)
   Genes: WP_054691181.1 or WP_054699210.1 or WP_054699401.1

28. UMP kinase, EC 2.7.4.4
   ATP + UMP ⇌ ADP + UDP  (cytosol)
   Genes: WP_054700830.1 or WP_083455900.1

29. ATP amine hydrolysis (spontaneous), EC 3.5.4.18
   ATP + H+ + H2O → ITP + Ammonium  (cytosol)
   Genes: none (spontaneous)

30. Adentylate kinase (ITP)
   AMP + ITP ⇌ ADP + IDP  (cytosol)
   Genes: WP_054691101.1

31. Nucleoside triphosphate pyrophosphorylase (itp), EC 3.6.1.8
   H2O + ITP → H+ + IMP + Diphosphate  (cytosol)
   Genes: WP_083456278.1

32. Cytosine deaminase, EC 3.5.4.1
   Cytosine + H+ + H2O → Ammonium + Uracil  (cytosol)
   Genes: WP_054695275.1

33. Cytidylate kinase (CMP), EC 2.7.4.25
   ATP + CMP ⇌ ADP + CDP  (cytosol)
   Genes: WP_083455900.1

34. Nucleoside-diphosphate kinase (ATP:CDP), EC 2.7.4.6
   ATP + CDP ⇌ ADP + CTP  (cytosol)
   Genes: WP_054691101.1 or WP_054692182.1

35. Nucleoside triphosphate pyrophosphorylase (ctp), EC 3.6.1.8
   CTP + H2O → CMP + H+ + Diphosphate  (cytosol)
   Genes: WP_054698861.1 or WP_083456278.1

36. Pyruvate kinase(4), EC 2.7.1.40
   CDP + H+ + Phosphoenolpyruvate → CTP + Pyruvate  (cytosol)
   Genes: WP_083456444.1

37. Ribonucleoside-diphosphate reductase (CDP), EC 1.17.4.1
   CDP + Reduced thioredoxin → DCDP + H2O + Oxidized thioredoxin  (cytosol)
   Genes: WP_054688665.1 or WP_083456088.1

38. Cytidylate kinase (dCMP), EC 2.7.4.25
   ATP + DCMP ⇌ ADP + DCDP  (cytosol)
   Genes: WP_083455900.1

39. Nucleoside-diphosphate kinase (ATP:dCDP), EC 2.7.4.6
   ATP + DCDP ⇌ ADP + DCTP  (cytosol)
   Genes: WP_054691101.1 or WP_054692182.1

40. Nucleoside triphosphate pyrophosphorylase (dctp), EC 3.6.1.65
   DCTP + H2O → DCMP + H+ + Diphosphate  (cytosol)
   Genes: WP_054698861.1 or WP_083456278.1

41. 5'-nucleotidase (dCMP), EC 3.1.3.89
   DCMP + H2O → Deoxycytidine + Phosphate  (cytosol)
   Genes: WP_054699210.1 or WP_054699401.1

42. Diguanylate cyclase
   2 GTP → 2 Diphosphate + Cyclic diguanosine monophosphate  (cytosol)
   Genes: WP_054688742.1 or WP_054691372.1 or WP_054691414.1 or WP_054691442.1 or WP_054692536.1 or WP_054695727.1 or WP_054697143.1 or WP_054701421.1 or WP_083455951.1 or WP_083455952.1 or WP_083456148.1

43. GTP amine hydrolysis (spontaneous)
   GTP + H+ + H2O → Ammonium + XTP  (cytosol)
   Genes: none (spontaneous)

44. Nucleoside triphosphate pyrophosphorylase (xtp), EC 3.6.1.66
   H2O + XTP → H+ + Diphosphate + Xanthosine 5'-phosphate  (cytosol)
   Genes: WP_054693057.1

45. Linear diguanylate phosphodiesterase
   H2O + 5-Phosphoguanylyl(3->5)guanosine → 2 GMP + H+  (cytosol)

46. Nucleoside-diphosphate kinase (ATP:GDP), EC 2.7.4.6
   ATP + GDP ⇌ ADP + GTP  (cytosol)
   Genes: WP_054691101.1 or WP_054692182.1

47. Nucleoside-diphosphate kinase (ATP:UDP), EC 2.7.4.6
   ATP + UDP ⇌ ADP + UTP  (cytosol)
   Genes: WP_054691101.1 or WP_054692182.1

48. Nucleoside triphosphate pyrophosphorylase (utp), EC 3.6.1.8
   H2O + UTP → H+ + Diphosphate + UMP  (cytosol)
   Genes: WP_083456278.1

49. Nicotinate-nucleotide adenylyltransferase, EC 2.7.7.18
   ATP + H+ + Nicotinate D-ribonucleotide ⇌ Deamino-NAD+ + Diphosphate  (cytosol)
   Genes: WP_054693642.1 or WP_054698828.1

50. 5'-nucleotidase (XMP), EC 3.1.3.5
   H2O + Xanthosine 5'-phosphate → Phosphate + Xanthosine  (periplasm)
   Genes: WP_054699208.1

51. 5'-nucleotidase (IMP), EC 3.1.3.5
   H2O + IMP → Inosine + Phosphate  (periplasm)
   Genes: WP_054699208.1

52. 5'-nucleotidase (UMP), EC 3.1.3.5
   H2O + UMP → Phosphate + Uridine  (periplasm)
   Genes: WP_054699208.1

53. 5'-nucleotidase (dCMP), EC 3.1.3.89
   DCMP + H2O → Deoxycytidine + Phosphate  (periplasm)
   Genes: WP_054699208.1

54. 5'-nucleotidase (CMP), EC 3.1.3.91
   CMP + H2O → Cytidine + Phosphate  (cytosol)
   Genes: WP_054691181.1 or WP_054699210.1 or WP_054699401.1 or WP_083456468.1

55. 5'-nucleotidase (CMP), EC 3.1.3.91
   CMP + H2O → Cytidine + Phosphate  (periplasm)
   Genes: WP_054699208.1

56. 5'-nucleotidase (dTMP), EC 3.1.3.89
   DTMP + H2O → Phosphate + Thymidine  (periplasm)
   Genes: WP_054699208.1

57. 5'-nucleotidase (dAMP), EC 3.1.3.89
   DAMP + H2O → Deoxyadenosine + Phosphate  (periplasm)
   Genes: WP_054699208.1

58. 5'-nucleotidase (AMP), EC 3.1.3.5
   AMP + H2O → Adenosine + Phosphate  (cytosol)
   Genes: WP_054691181.1 or WP_054699210.1 or WP_054699401.1 or WP_083456468.1

59. Adenosine kinase, EC 2.7.1.74
   Adenosine + ATP → ADP + AMP + H+  (cytosol)
   Genes: WP_054691101.1

60. 5'-nucleotidase (AMP), EC 3.1.3.5
   AMP + H2O → Adenosine + Phosphate  (periplasm)
   Genes: WP_054699208.1

61. 5'-nucleotidase (dGMP), EC 3.1.3.89
   DGMP + H2O → Deoxyguanosine + Phosphate  (periplasm)
   Genes: WP_054699208.1

62. 5'-nucleotidase (GMP), EC 3.1.3.5
   GMP + H2O → Guanosine + Phosphate  (periplasm)
   Genes: WP_054699208.1

63. Nucleoside triphosphate pyrophosphorylase (gtp), EC 3.6.1.8
   GTP + H2O → GMP + H+ + Diphosphate  (cytosol)
   Genes: WP_083456278.1

64. Nucleoside triphosphate pyrophosphorylase (atp), EC 3.6.1.8
   ATP + H2O → AMP + H+ + Diphosphate  (cytosol)
   Genes: WP_083456278.1

65. Pyruvate kinase(2), EC 2.7.1.40
   H+ + Phosphoenolpyruvate + UDP → Pyruvate + UTP  (cytosol)
   Genes: WP_083456444.1

66. Pyruvate kinase(3), EC 2.7.1.40
   GDP + H+ + Phosphoenolpyruvate → GTP + Pyruvate  (cytosol)
   Genes: WP_083456444.1

67. Ribonucleoside-diphosphate reductase (ADP), EC 1.17.4.1
   ADP + Reduced thioredoxin → DADP + H2O + Oxidized thioredoxin  (cytosol)
   Genes: WP_054688665.1 or WP_083456088.1

68. Deoxyadenylate kinase, EC 2.7.4.3
   ATP + DAMP ⇌ ADP + DADP  (cytosol)
   Genes: WP_054691101.1 or WP_054691103.1

69. Nucleoside-diphosphate kinase (ATP:dADP), EC 2.7.4.6
   ATP + DADP ⇌ ADP + DATP  (cytosol)
   Genes: WP_054691101.1 or WP_054692182.1

70. DATP amine hydrolysis (spontaneous)
   DATP + H+ + H2O → DITP + Ammonium  (cytosol)
   Genes: none (spontaneous)

71. Nucleoside triphosphate pyrophosphorylase (ditp), EC 3.6.1.66
   DITP + H2O → DIMP + H+ + Diphosphate  (cytosol)
   Genes: WP_054693057.1 or WP_083456278.1

72. 5'-nucleotidase (dIMP)
   DIMP + H2O → Deoxyinosine + Phosphate  (cytosol)

73. Nucleoside triphosphate pyrophosphorylase (datp), EC 3.6.1.19
   DATP + H2O → DAMP + H+ + Diphosphate  (cytosol)
   Genes: WP_083456278.1

74. 5'-nucleotidase (dAMP), EC 3.1.3.89
   DAMP + H2O → Deoxyadenosine + Phosphate  (cytosol)
   Genes: WP_054699210.1 or WP_054699401.1

75. Ribonucleoside-diphosphate reductase (GDP), EC 1.17.4.1
   GDP + Reduced thioredoxin → DGDP + H2O + Oxidized thioredoxin  (cytosol)
   Genes: WP_054688665.1 or WP_083456088.1

76. Nucleoside-diphosphate kinase (ATP:dGDP), EC 2.7.4.6
   ATP + DGDP ⇌ ADP + DGTP  (cytosol)
   Genes: WP_054691101.1 or WP_054692182.1

77. Nucleoside triphosphate pyrophosphorylase (dgtp), EC 3.6.1.19
   DGTP + H2O → DGMP + H+ + Diphosphate  (cytosol)
   Genes: WP_083456278.1

78. 5'-nucleotidase (dGMP), EC 3.1.3.89
   DGMP + H2O → Deoxyguanosine + Phosphate  (cytosol)
   Genes: WP_054699210.1 or WP_054699401.1

79. Nucleoside triphosphate tripolyhydrolase, EC 3.1.5.1
   DGTP + H2O → Deoxyguanosine + Inorganic triphosphate  (cytosol)
   Genes: WP_054691674.1 or WP_083455899.1

80. Ribonucleoside-diphosphate reductase (UDP), EC 1.17.4.1
   Reduced thioredoxin + UDP → DUDP + H2O + Oxidized thioredoxin  (cytosol)
   Genes: WP_054688665.1 or WP_083456088.1

81. Nucleoside-diphosphate kinase (ATP:dUDP), EC 2.7.4.6
   ATP + DUDP ⇌ ADP + DUTP  (cytosol)
   Genes: WP_054691101.1 or WP_054692182.1

82. DUTP diphosphatase, EC 3.6.1.23
   DUTP + H2O → DUMP + H+ + Diphosphate  (cytosol)
   Genes: WP_054688795.1

83. 5'-nucleotidase (dUMP), EC 3.1.3.89
   DUMP + H2O → Deoxyuridine + Phosphate  (cytosol)
   Genes: WP_054699210.1 or WP_054699401.1

84. Deoxyuridine kinase (ATP:Deoxyuridine), EC 2.7.1.21
   ATP + Deoxyuridine → ADP + DUMP + H+  (cytosol)
   Genes: WP_083455891.1

85. Thymidylate synthase, EC 2.1.1.45
   DUMP + 5,10-Methylenetetrahydrofolate → 7,8-Dihydrofolate + DTMP  (cytosol)
   Genes: WP_054692744.1 or WP_054696078.1

86. DTMP kinase, EC 2.7.4.9
   ATP + DTMP ⇌ ADP + DTDP  (cytosol)
   Genes: WP_054701055.1 or WP_083456730.1

87. Nucleoside-diphosphate kinase (ATP:dTDP), EC 2.7.4.6
   ATP + DTDP ⇌ ADP + DTTP  (cytosol)
   Genes: WP_054691101.1 or WP_054692182.1

88. Nucleoside triphosphate pyrophosphorylase (dttp), EC 3.6.1.19
   DTTP + H2O → DTMP + H+ + Diphosphate  (cytosol)
   Genes: WP_083456278.1

89. 5'-nucleotidase (dTMP), EC 3.1.3.89
   DTMP + H2O → Phosphate + Thymidine  (cytosol)
   Genes: WP_054699210.1 or WP_054699401.1

90. Thymidine kinase (ATP:thymidine), EC 2.7.1.21
   ATP + Thymidine → ADP + DTMP + H+  (cytosol)
   Genes: WP_083455891.1

91. Uridylate kinase (dUMP), EC 2.7.4.9
   ATP + DUMP ⇌ ADP + DUDP  (cytosol)
   Genes: WP_054700830.1

Subsystem: Nucleotide Salvage Pathway